Organism: Aurantimonas endophytica. Proteins placed by automatic annotation (unreviewed entries).

Sub-pathway: (S)-ureidoglycolate from allantoate (aminidohydrolase route)
Step 1 of 1: allantoicase (EC 3.5.3.4). Genes: alc (GGR03_002386, A0A7W6MPU3)
  allantoate + H2O = (S)-ureidoglycolate + urea [RHEA:11016]

Not placed at a step:
Member: ureidoglycolate lyase (EC 4.3.2.3). Genes: allA (GGR03_002387, A0A7W6HDN8)
  (S)-ureidoglycolate = urea + glyoxylate [RHEA:11304]

Pathway: (S)-allantoin degradation (nitrogen metabolism) in Aurantimonas endophytica.
